Organism: Flavobacterium aquatile LMG 4008 = ATCC 11947. Proteins placed by automatic annotation (unreviewed entries).

Sub-pathway: L-tryptophan from chorismate
Step 2 of 5: anthranilate phosphoribosyltransferase (EC 2.4.2.18). Genes: trpD (LG45_04610, A0A095SW69)
  N-(5-phospho-beta-D-ribosyl)anthranilate + diphosphate = 5-phospho-alpha-D-ribose 1-diphosphate + anthranilate [RHEA:11768]
Step 3 of 5: phosphoribosylanthranilate isomerase (EC 5.3.1.24). Genes: trpF (LG45_04620, A0A095U2U9)
  N-(5-phospho-beta-D-ribosyl)anthranilate = 1-(2-carboxyphenylamino)-1-deoxy-D-ribulose 5-phosphate [RHEA:21540]
Step 4 of 5: indole-3-glycerol-phosphate synthase (EC 4.1.1.48). Genes: LG45_04615 (A0A095SWG6)
  1-(2-carboxyphenylamino)-1-deoxy-D-ribulose 5-phosphate + H(+) = (1S,2R)-1-C-(indol-3-yl)glycerol 3-phosphate + CO2 + H2O [RHEA:23476]
Step 5 of 5: tryptophan synthase (EC 4.2.1.20). Genes: trpB (LG45_04625, A0A095SX31), trpA (LG45_04630, A0A095V249)
  (1S,2R)-1-C-(indol-3-yl)glycerol 3-phosphate + L-serine = D-glyceraldehyde 3-phosphate + L-tryptophan + H2O [RHEA:10532]

Pathway: L-tryptophan biosynthesis (amino-acid biosynthesis) in Flavobacterium aquatile LMG 4008 = ATCC 11947.
